cell > division;protein > degradation > ubiquitin > proteasom
Chlamydomonas reinhardtii, MapMan bin assignment (MapMan 3, JGI v5.5)

Parent bin: cell > division;protein > degradation > ubiquitin

Genes assigned to this bin (3):
- CHLRE_02g119700v5 (uncharacterized protein)
- CHLRE_06g269950v5 (uncharacterized protein)
- CHLRE_02g117250v5 (uncharacterized protein)
